MapMan bin: Photosynthesis > photophosphorylation > photosystem I > assembly and maintenance > assembly factor (PPD1)
Species: Lupinus albus
Database: MapMan bin assignment (PLAZA 5.0)
Identifier: 1.1.4.3.2
Parent bin: Photosynthesis > photophosphorylation > photosystem I > assembly and maintenance

Genes assigned to this bin (1):
- Lalb_Chr04g0260371
